# beta-Alanine metabolism - Corynebacterium ammoniagenes
KEGG pathway camg00410
Organism: Corynebacterium ammoniagenes (Prokaryotes > Bacteria > Actinomycetota > Corynebacterium)
Projected from a reference pathway through KEGG orthologs, so not all of it need apply to this organism.
Class: Metabolism > Metabolism of other amino acids

[Reactions]
- Propenoyl-CoA <=> 3-Hydroxypropionyl-CoA. 3-Hydroxypropionyl-CoA <=> Propenoyl-CoA + H2O (R03045, EC 4.2.1.17). Catalysed by enoyl-CoA hydratase: CAMM_03825.
- 3-Oxopropanoate => Acetyl-CoA. 3-Oxopropanoate + CoA + NAD+ <=> Acetyl-CoA + CO2 + NADH + H+ (R00705, EC 1.2.1.18, 1.2.1.27). Catalysed by malonate-semialdehyde dehydrogenase (acetylating) / methylmalonate-semialdehyde dehydrogenase: CAMM_03505, CAMM_03860.
- 3-Oxopropanoate => Acetyl-CoA. 3-Oxopropanoate + CoA + NADP+ <=> Acetyl-CoA + CO2 + NADPH + H+ (R00706, EC 1.2.1.18). Catalysed by malonate-semialdehyde dehydrogenase (acetylating) / methylmalonate-semialdehyde dehydrogenase: CAMM_03505, CAMM_03860.
- beta-Alanine <=> 3-Oxopropanoate. beta-Alanine + 2-Oxoglutarate <=> 3-Oxopropanoate + L-Glutamate (R00908, EC 2.6.1.19). Catalysed by 4-aminobutyrate aminotransferase / (S)-3-amino-2-methylpropionate transaminase / 5-aminovalerate transaminase: CAMM_03710.
- beta-Alanine => Pantothenate. ATP + (R)-Pantoate + beta-Alanine <=> AMP + Diphosphate + Pantothenate (R02473, EC 6.3.2.1). Catalysed by pantoate--beta-alanine ligase: CAMM_00115, CAMM_11195.
- 3-Ureidopropionate <=> beta-Alanine. 3-Ureidopropionate + H2O <=> beta-Alanine + CO2 + Ammonia (R00905, EC 3.5.1.6). Catalysed by beta-ureidopropionase / N-carbamoyl-L-amino-acid hydrolase: CAMM_03700.
- 3-Aminopropanal => beta-Alanine. 3-Aminopropanal + NAD+ + H2O <=> beta-Alanine + NADH + H+ (R00904, EC 1.2.1.3). Catalysed by aldehyde dehydrogenase (NAD+): CAMM_02885.
- 4-Aminobutyraldehyde => 4-Aminobutanoate. 4-Aminobutyraldehyde + NAD+ + H2O <=> 4-Aminobutanoate + NADH + H+ (R02549, EC 1.2.1.19, 1.2.1.3). Catalysed by aldehyde dehydrogenase (NAD+): CAMM_02885; aminobutyraldehyde dehydrogenase: CAMM_03485.
